A KEGG organism pathway
Organism: Blastochloris tepida (Prokaryotes > Bacteria > Alphaproteobacteria > Blastochloris)
The steps and any description are KEGG's general ones. This genome's genes are matched to them by orthology.

[Reaction sequence 1]
1. L-Glutamate => N-Acetyl-L-glutamate. Acetyl-CoA + L-Glutamate <=> CoA + N-Acetyl-L-glutamate (R00259, EC 2.3.1.1). Catalysed by glutamate N-acetyltransferase / amino-acid N-acetyltransferase: argJ (BLTE_00120).
2. N-Acetyl-L-glutamate => N-Acetyl-L-glutamate 5-phosphate. ATP + N-Acetyl-L-glutamate <=> ADP + N-Acetyl-L-glutamate 5-phosphate (R02649, EC 2.7.2.8). Catalysed by acetylglutamate kinase: argB (BLTE_28170).
3. N-Acetyl-L-glutamate 5-phosphate => N-Acetyl-L-glutamate 5-semialdehyde. N-Acetyl-L-glutamate 5-semialdehyde + Orthophosphate + NADP+ <=> N-Acetyl-L-glutamate 5-phosphate + NADPH + H+ (R03443, EC 1.2.1.38). Catalysed by N-acetyl-gamma-glutamyl-phosphate reductase: argC (BLTE_19460).
4. N-Acetyl-L-glutamate 5-semialdehyde => N-Acetylornithine. N-Acetylornithine + 2-Oxoglutarate <=> N-Acetyl-L-glutamate 5-semialdehyde + L-Glutamate (R02283, EC 2.6.1.11). Catalysed by acetylornithine/N-succinyldiaminopimelate aminotransferase: argD (BLTE_29460).
5. N-Acetylornithine <=> L-Ornithine. N-Acetylornithine + L-Glutamate <=> L-Ornithine + N-Acetyl-L-glutamate (R02282, EC 2.3.1.35). Catalysed by glutamate N-acetyltransferase / amino-acid N-acetyltransferase: argJ.

[Reaction sequence 2]
1. Carbamoyl phosphate + L-Ornithine => L-Citrulline. Carbamoyl phosphate + L-Ornithine <=> Orthophosphate + L-Citrulline (R01398, EC 2.1.3.3). Catalysed by ornithine carbamoyltransferase: argF (BLTE_29450).
2. L-Citrulline + L-Aspartate => N-(L-Arginino)succinate. ATP + L-Citrulline + L-Aspartate <=> AMP + Diphosphate + N-(L-Arginino)succinate (R01954, EC 6.3.4.5). Catalysed by argininosuccinate synthase: argG (BLTE_34170).
3. N-(L-Arginino)succinate => L-Arginine + Fumarate. N-(L-Arginino)succinate <=> Fumarate + L-Arginine (R01086, EC 4.3.2.1). Catalysed by argininosuccinate lyase: argH (BLTE_34600).

[Reaction sequence 3 (genes listed for only part of it)]
1. Ammonia => L-Glutamine. ATP + L-Glutamate + Ammonia <=> ADP + Orthophosphate + L-Glutamine (R00253, EC 6.3.1.2). Catalysed by glutamine synthetase: glnA (BLTE_23280), glnA2 (BLTE_25120).
2. L-Glutamine => Carbamoyl phosphate. 2 ATP + L-Glutamine + HCO3- + H2O <=> 2 ADP + Orthophosphate + L-Glutamate + Carbamoyl phosphate (R00575, EC 6.3.5.5). Catalysed by carbamoyl-phosphate synthase large subunit: carB (BLTE_26020); carbamoyl-phosphate synthase small subunit: carA (BLTE_31190).
3. Carbamoyl phosphate => L-Citrulline. Reaction R01398 (argF), as in step 1 of reaction sequence 2.
4. L-Citrulline => N-(L-Arginino)succinate. Reaction R01954 (argG), as in step 2 of reaction sequence 2.
5. N-(L-Arginino)succinate => L-Arginine. Reaction R01086 (argH), as in step 3 of reaction sequence 2.
6. L-Arginine => CO2 + Ammonia. Reaction R13308. No gene is listed for this step.

[Further reactions]
- L-Arginine <=> L-Citrulline. L-Arginine + H2O <=> L-Citrulline + Ammonia (R00552, EC 3.5.3.6). Catalysed by arginine deiminase: arcA2 (BLTE_12710).
- L-Glutamine => Ammonia. L-Glutamine + H2O <=> L-Glutamate + Ammonia (R00256, EC 3.5.1.2, 6.3.5.5). Catalysed by carbamoyl-phosphate synthase large subunit: carB; carbamoyl-phosphate synthase small subunit: carA; phosphoribosylformylglycinamidine synthase subunit PurQ / glutaminase: purQ (BLTE_05620).
- Urea <=> Urea-1-carboxylate. ATP + Urea + HCO3- <=> ADP + Orthophosphate + Urea-1-carboxylate (R00774, EC 6.3.4.6). Catalysed by urea/guanidine carboxylase: BLTE_06250.
- Urea-1-carboxylate => CO2. Urea-1-carboxylate + H2O <=> 2 CO2 + 2 Ammonia (R00005, EC 3.5.1.54). Catalysed by allophanate hydrolase: BLTE_06240.
- Urea => Ammonia + HCO3-. Urea + 2 H2O <=> HCO3- + 2 Ammonia (R13420, EC 3.5.1.5). Catalysed by urease subunit alpha: ureC (BLTE_30540); urease subunit beta: ureB (BLTE_30550); urease subunit gamma: ureA (BLTE_30560).
- 2-Oxoglutarate => L-Glutamate. L-Aspartate + 2-Oxoglutarate <=> Oxaloacetate + L-Glutamate (R00355, EC 2.6.1.1). Catalysed by aspartate aminotransferase: BLTE_25920.

This pathway is Arginine biosynthesis - Blastochloris tepida.
KEGG pathway blag00220
Class: Metabolism > Amino acid metabolism

[Modules complete in this genome]
- Ornithine biosynthesis, glutamate => ornithine (M00028)
- Arginine biosynthesis, ornithine => arginine (M00844)
